A KEGG organism pathway
Organism: Rhodoferax antarcticus (Prokaryotes > Bacteria > Betaproteobacteria > Rhodoferax)
Derived from the reference map by orthology, which does not show that the pathway is active here.
Only part of this genome's gene assignments is listed here.

Reactions
Lactoyl-CoA => (S)-Lactate. Lactoyl-CoA + Acetate <=> (S)-Lactate + Acetyl-CoA (R05508, EC 2.8.3.1). Catalysed by propionate CoA-transferase: RA876_17565.

The pathway described above: Styrene degradation - Rhodoferax antarcticus
KEGG pathway rac00643
Class: Metabolism > Xenobiotics biodegradation and metabolism
